L-tryptophan biosynthesis in Chitinophaga flava

Class: Amino-acid biosynthesis. Proteins placed by automatic annotation (unreviewed entries).

Sub-pathway: L-tryptophan from chorismate
Step 2 of 5: anthranilate phosphoribosyltransferase (EC 2.4.2.18). Genes: trpD (DF182_18620, A0A365XR30)
  N-(5-phospho-beta-D-ribosyl)anthranilate + diphosphate = 5-phospho-alpha-D-ribose 1-diphosphate + anthranilate [RHEA:11768]
Step 3 of 5: phosphoribosylanthranilate isomerase (EC 5.3.1.24). Genes: trpF (DF182_18630, A0A365XR26)
  N-(5-phospho-beta-D-ribosyl)anthranilate = 1-(2-carboxyphenylamino)-1-deoxy-D-ribulose 5-phosphate [RHEA:21540]
Step 4 of 5: indole-3-glycerol-phosphate synthase (EC 4.1.1.48). Genes: trpC (DF182_18625, A0A365XQE8)
  1-(2-carboxyphenylamino)-1-deoxy-D-ribulose 5-phosphate + H(+) = (1S,2R)-1-C-(indol-3-yl)glycerol 3-phosphate + CO2 + H2O [RHEA:23476]
Step 5 of 5: tryptophan synthase (EC 4.2.1.20). Genes: trpA (DF182_18640, A0A365XQH6), trpB (DF182_18635, A0A365XRD4)
  (1S,2R)-1-C-(indol-3-yl)glycerol 3-phosphate + L-serine = D-glyceraldehyde 3-phosphate + L-tryptophan + H2O [RHEA:10532]
